Organism: Renibacterium salmoninarum ATCC 33209. Proteins placed by automatic annotation (unreviewed entries).

Member: D-alanine--D-alanine ligase (EC 6.3.2.4). Genes: ddl (RSal33209_0873, A9WQG6)
  2 D-alanine + ATP = D-alanyl-D-alanine + ADP + phosphate + H(+) [RHEA:11224]
Member: UDP-N-acetylmuramate dehydrogenase (EC 1.3.1.98). Genes: murB (RSal33209_0944, A9WNF8)
  UDP-N-acetyl-alpha-D-muramate + NADP(+) = UDP-N-acetyl-3-O-(1-carboxyvinyl)-alpha-D-glucosamine + NADPH + H(+) [RHEA:12248]
Member: glutamate racemase (EC 5.1.1.3). Genes: murI (RSal33209_1471, A9WNP4)
  L-glutamate = D-glutamate [RHEA:12813]
Member: UDP-N-acetylmuramoyl-L-alanine--D-glutamate ligase (EC 6.3.2.9). Genes: murD (RSal33209_2496, A9WRE0)
  UDP-N-acetyl-alpha-D-muramoyl-L-alanine + D-glutamate + ATP = UDP-N-acetyl-alpha-D-muramoyl-L-alanyl-D-glutamate + ADP + phosphate + H(+) [RHEA:16429]
Member: UDP-N-acetylglucosamine 1-carboxyvinyltransferase (EC 2.5.1.7). Genes: murA (RSal33209_1788, A9WMG8)
  phosphoenolpyruvate + UDP-N-acetyl-alpha-D-glucosamine = UDP-N-acetyl-3-O-(1-carboxyvinyl)-alpha-D-glucosamine + phosphate [RHEA:18681]
Member: UDP-N-acetylmuramoyl-tripeptide--D-alanyl-D-alanine ligase (EC 6.3.2.10). Genes: murF (RSal33209_2498, A9WRE2)
  D-alanyl-D-alanine + UDP-N-acetyl-alpha-D-muramoyl-L-alanyl-gamma-D-glutamyl-meso-2,6-diaminopimelate + ATP = UDP-N-acetyl-alpha-D-muramoyl-L-alanyl-gamma-D-glutamyl-meso-2,6-diaminopimeloyl-D-alanyl-D-alanine + ADP + phosphate + H(+) [RHEA:28374]
Member: undecaprenyldiphospho-muramoylpentapeptide beta-N-acetylglucosaminyltransferase (EC 2.4.1.227). Genes: murG (RSal33209_2494, A9WRD8)
  di-trans,octa-cis-undecaprenyl diphospho-N-acetyl-alpha-D-muramoyl-L-alanyl-D-glutamyl-meso-2,6-diaminopimeloyl-D-alanyl-D-alanine + UDP-N-acetyl-alpha-D-glucosamine = di-trans,octa-cis-undecaprenyl diphospho-[N-acetyl-alpha-D-glucosaminyl-(1->4)]-N-acetyl-alpha-D-muramoyl-L-alanyl-D-glutamyl-meso-2,6-diaminopimeloyl-D-alanyl-D-alanine + UDP + H(+) [RHEA:31227]
Other members. Genes: murE (RSal33209_2499, A9WRE3), RSal33209_3010 (A9WU60)

Pathway: peptidoglycan biosynthesis (cell wall biogenesis) in Renibacterium salmoninarum ATCC 33209.
